FMN biosynthesis in Pseudomonas duriflava

Class: Cofactor biosynthesis. Proteins placed by automatic annotation (unreviewed entries).

Sub-pathway: FMN from riboflavin (ATP route)
Step 1 of 1: riboflavin kinase (EC 2.7.1.26); FAD synthase (EC 2.7.7.2). Genes: IQ22_02185 (A0A562QC52)
  riboflavin + ATP = FMN + ADP + H(+) [RHEA:14357]
  FMN + ATP + H(+) = FAD + diphosphate [RHEA:17237]
